Organism: Homo sapiens
Evidence: text mining, prediction, high-throughput screens or automatic expansion of pathway diagrams; not curated as such by hand

Text-mined or predicted regulation:
1. Transcription factors without a cited paper, each regulates transcription of [this gene product]: CEBPA, E2F1, FOS, FOXP1, HNF4A, TFAP2C [PAZAR, DoRothEA confidence D]; CTCF [ARACNe-GTEx, PAZAR, DoRothEA confidence D]; ETV4, NFYA, NFYB, SP2 [ReMap, DoRothEA confidence D]; FOXA1, FOXA2, PBX3 [ENCODE-proximal]; MYC [RegNetwork, TRED, DoRothEA confidence D]; SPI1 [ENCODE-proximal, PAZAR, DoRothEA confidence D]

Target: NBR1
Identifier: Q14596
Protein name: Next to BRCA1 gene 1 protein